Organism: Sesamum indicum
Source: PlantRegMap
Method: promoter scan with the factor's binding motif, no further support

Genes with the motif in their promoter (407):
LOC105174780, LOC105159497, LOC105167296, LOC105175473, LOC105162615, LOC105160453, LOC105160941, LOC105171655, LOC105168116, LOC105174263, LOC105166323, LOC105160424, LOC105159688, LOC105172751, LOC105180352, LOC105167234, LOC105158196, LOC105158208, LOC105160346, LOC105175897, LOC105171654, TRNAP-CGG, LOC105177275, LOC105159801, LOC105166204,
LOC105165424, LOC105162836, LOC105163206, LOC105160609, LOC105155570, LOC105179164, LOC105161034, LOC105172917, LOC105155376, LOC105175021, LOC105175279, LOC105172765, LOC105174053, LOC105159242, LOC105162794, TRNAP-AGG, LOC105162793, LOC105162832, LOC105164634, LOC105173190, LOC105177794, LOC105175640, LOC105160053, LOC105175189, LOC105165719,
LOC105166962, LOC105174824, LOC105166509, LOC105172688, LOC105171567, LOC105156944, LOC105172544, LOC105156647, LOC105159621, LOC105168716, LOC105156738, LOC105156965, LOC105178652, LOC105157156, TRNAW-CCA, TRNAR-UCU, LOC105169764, LOC105158547, LOC105159311, LOC105176685, LOC105169055, LOC105161327, LOC105177040, LOC105166538, LOC105178446,
LOC105170449, LOC105168397, LOC105175355, LOC105177215, LOC105166992, LOC105165398, LOC105161940, LOC105162753, LOC105175200, LOC105169501, LOC105179542, LOC105163500, LOC105176522, LOC105163139, LOC105170892, LOC105170425, LOC105163110, LOC105174100, LOC105178036, LOC105165371, LOC105170803, LOC105162431, LOC105179382, LOC105166349, LOC105166329,
LOC105175665, LOC105165226, LOC105176410, LOC105159209, LOC105175511, LOC105169161, LOC105156796, LOC105175346, LOC105155239, LOC105156989, LOC105169702, LOC105170468, LOC105177867, LOC105172621, LOC105159136, LOC105160304, LOC105160657, LOC105157123, LOC105158536, LOC105159693, LOC105177316, LOC105178750, LOC105165971, LOC105160577, LOC105169814,
LOC105171094, LOC105177124, LOC105175356, LOC105169546, LOC105176322, LOC105160024, LOC105170678, LOC105172771, LOC105175552, LOC105179896, LOC105155671, LOC105178158, LOC105160783, LOC105156299, LOC105179097, LOC105163257, LOC105156400, LOC105161563, LOC105175457, LOC105164064, LOC105160050, LOC105164247, LOC105169535, LOC105169105, LOC105165780,
LOC105159395, LOC105170477, LOC105174752, LOC105171648, LOC105173750, LOC105175534, LOC105159012, LOC105158086, LOC105164393, LOC105171684, LOC105172971, LOC105164531, LOC105161984, LOC105171280, LOC105180225, LOC105159400, LOC105166079, LOC105175120, LOC105165633, LOC105166729, LOC105176031, LOC105169902, LOC105157133, LOC105166582, LOC105156342,
LOC105158041, LOC105162444, LOC105175734, LOC105159241, LOC105169249, LOC105157429, LOC105160860, LOC105172192, LOC105161790, LOC105178378, LOC105170948, LOC105160673, LOC105160290, LOC105169823, LOC105174654, LOC105179508, LOC105179023, LOC105165487, LOC105156316, LOC105163211, LOC105179550, LOC105160909, LOC105174343, LOC105178277, LOC105169895,
LOC105173545, LOC105155523, LOC105167579, LOC105170528, LOC105162878, LOC105159966, LOC105156004, LOC105157458, LOC105161449, LOC105173873, LOC105177274, LOC105177604, LOC105173749, LOC105178204, LOC105163914, LOC105164606, LOC105176799, LOC105165360, LOC105161115, LOC105173698, LOC105155808, LOC105158399, LOC105161438, LOC105163899, LOC105155812,
LOC105163575, LOC105171796, LOC105168174, LOC105178453, LOC105173786, LOC105179807, LOC105173054, LOC105176482, LOC105176358, LOC105158074, LOC105158594, LOC105155596, LOC105172287, LOC105171324, LOC105159689, LOC105177514, LOC105172154, LOC105159401, LOC105159356, LOC105179909, LOC105161291, LOC105156327, LOC105169122, LOC105162344, LOC105162757,
LOC105158987, LOC105168194, LOC105175711, LOC105156835, LOC105164545, LOC105167439, LOC105158880, LOC105166360, LOC105160623, LOC105167562, LOC105155610, LOC105172555, LOC105176493, LOC105179093, LOC105157627, LOC105171881, LOC105156840, LOC105161128, LOC105178116, LOC105158162, LOC105175329, LOC105166413, LOC105157730, LOC105161849, LOC105164705,
LOC105158927, LOC105171389, LOC105170598, LOC105171735, LOC105174977, LOC105169206, LOC105173597, LOC105171439, LOC105165720, LOC105159273, LOC105160373, LOC105177690, LOC105172604, LOC105157264, LOC105170282, LOC105165987, LOC105165723, LOC105155731, LOC105179078, LOC105169313, TRNAT-AGU, LOC105179334, LOC105178060, LOC105176454, LOC105177139,
LOC105178860, LOC105168804, LOC105172193, LOC105165955, LOC105172999, LOC105176230, LOC105171646, LOC105174882, LOC105156175, LOC105161666, LOC105157076, LOC105160474, LOC105162313, LOC105177186, LOC105160175, LOC105171077, TRNAF-GAA, LOC105180284, LOC105155660, LOC105157698, LOC105176342, LOC105170184, LOC105167165, LOC105177612, LOC105174139,
LOC105168022, LOC105159600, LOC105163802, LOC105176704, LOC105166403, LOC105162178, LOC105165369, LOC105156463, LOC105171768, LOC105177368, LOC105155931, LOC105165704, LOC105173835, LOC105173940, LOC105177692, LOC105166598, LOC105165999, TRNAL-UAG, LOC105169753, LOC105171297, LOC105155826, LOC105157602, LOC105169071, LOC105158443, LOC105167011,
LOC105179696, LOC105169896, LOC105172458, LOC105175412, LOC105171786, LOC105164956, LOC105161088, LOC105176599, LOC105161271, LOC105161279, LOC105176157, LOC105165030, LOC105167614, LOC105157164, LOC105177129, LOC105159821, LOC105159190, LOC105168695, LOC105161933, LOC105167103, LOC105178229, LOC105178406, LOC105163925, LOC105178065, LOC105167384,
LOC105164025, LOC105157628, LOC105172929, TRNAL-CAA, LOC105164715, LOC105161584, LOC105161971, LOC105171506, LOC105169598, LOC105172694, LOC105177981, LOC105169003, LOC105176012, LOC105175848, LOC105174629, LOC105172560, LOC105170557, LOC105160621, LOC105163931, LOC105156729, LOC105172997, LOC105167774, LOC105174106, LOC105165506, LOC105169912,
LOC105174795, LOC105176970, LOC105179824, LOC105166798, LOC105176595, LOC105165320, LOC105177803

Regulon: LOC105173301 targets
Product: transcription factor UNE10
